Protein modification > targeting peptide maturation > mitochondrion > IMP inner mitochondrial membrane signal peptidase heterodimer > component IMP1
Chlamydomonas reinhardtii, MapMan bin assignment (PLAZA 5.0)

Identifier: 18.11.2.1.1
Parent bin: Protein modification > targeting peptide maturation > mitochondrion > IMP inner mitochondrial membrane signal peptidase heterodimer

Genes assigned to this bin (1):
- CHLRE_11g467655v5 (uncharacterized protein)
